One subsystem of EMBL GEMs Coleofasciculus chthonoplastes PCC 7420, a genome-scale metabolic model of Coleofasciculus chthonoplastes PCC 7420: 12 reactions and 11 genes.
The model file names no subsystems; reactions are grouped by the subsystem or pathway that their identifiers have in BiGG, VMH, KEGG or MetaCyc, so a group may be only a fragment of its pathway.

reaction | equation | compartment | EC | gene rule | PMID
Beta-D-Glucose-6-phosphate NADP+ 1-oxoreductase | NADP+ + Beta D glucose 6 phosphate => 6-phospho-D-glucono-1,5-lactone + H+ + NADPH | cytosol | 1.1.1.49 | WP_006101630.1 | -
Glucose 6-phosphate dehydrogenase | D-Glucose 6-phosphate + NADP+ <=> 6-phospho-D-glucono-1,5-lactone + H+ + NADPH | cytosol | 1.1.1.49 | WP_006101630.1 | -
6-phosphogluconolactonase | 6-phospho-D-glucono-1,5-lactone + H2O => 6-Phospho-D-gluconate + H+ | cytosol | 3.1.1.31 | WP_006102670.1 | -
Phosphogluconate dehydrogenase | 6-Phospho-D-gluconate + NADP+ => CO2 + NADPH + D-Ribulose 5-phosphate | cytosol | 1.1.1.44 | WP_006102718.1 | -
Ribulose 5-phosphate 3-epimerase | D-Ribulose 5-phosphate <=> D-Xylulose 5-phosphate | cytosol | 5.1.3.1 | WP_006100561.1 | -
Transketolase | Alpha-D-Ribose 5-phosphate + D-Xylulose 5-phosphate <=> Glyceraldehyde 3-phosphate + Sedoheptulose 7-phosphate | cytosol | 2.2.1.1 | WP_006101618.1 | -
Transaldolase | Glyceraldehyde 3-phosphate + Sedoheptulose 7-phosphate <=> D-Erythrose 4-phosphate + D-Fructose 6-phosphate | cytosol | 2.2.1.2 | WP_006099318.1 | -
Sedoheptulose 1,7-bisphosphate D-glyceraldehyde-3-phosphate-lyase | Sedoheptulose 1,7-bisphosphate <=> Dihydroxyacetone phosphate + D-Erythrose 4-phosphate | cytosol | 4.1.2.13 | WP_006103606.1 | -
Transketolase | D-Erythrose 4-phosphate + D-Xylulose 5-phosphate <=> D-Fructose 6-phosphate + Glyceraldehyde 3-phosphate | cytosol | 2.2.1.1 | WP_006101618.1 | -
Phosphofructokinase (s7p) | ATP + Sedoheptulose 7-phosphate => ADP + H+ + Sedoheptulose 1,7-bisphosphate | cytosol | 2.7.1.11 | WP_044208798.1 | -
Sedoheptulose-bisphosphatase | H2O + Sedoheptulose 1,7-bisphosphate => Phosphate + Sedoheptulose 7-phosphate | cytosol | 3.1.3.37 | WP_006098657.1 or WP_006101709.1 | -
Ribose-5-phosphate isomerase | Alpha-D-Ribose 5-phosphate <=> D-Ribulose 5-phosphate | cytosol | 5.3.1.6 | WP_006104571.1 | -

Subsystem: Pentose phosphate pathway